EMBL GEMs Opitutus terrae PB90 1: Vitamins and Cofactor Biosynthesis
Organism: Opitutus terrae PB90 1
3 reactions and 4 genes.
The model file names no subsystems; reactions are grouped by the subsystem or pathway that their identifiers have in BiGG, VMH, KEGG or MetaCyc, so a group may be only a fragment of its pathway.

- FADH2 + H+ + 5,10-Methylenetetrahydrofolate → 5-Methyltetrahydrofolate + FAD in the cytosol. 5,10-methylenetetrahydrofolate reductase (FADH2) (EC 1.7.99.5), encoded by WP_012377133.1.
- D-4'-Phosphopantothenate + CTP + L-Cysteine → N-((R)-4-Phosphopantothenoyl)-L-cysteine + CDP + H+ + Phosphate in the cytosol. Phosphopantothenate-cysteine ligase (EC 6.3.2.5), encoded by WP_012373609.1 or WP_083767606.1.
- 3 FAD + Protoporphyrinogen IX → 3 FADH2 + Protoporphyrin in the cytosol. Protoporphyrinogen oxidase (anaerobic, FAD), encoded by WP_012375510.1.